NAD biosynthesis in Sulfolobus acidocaldarius DSM 639

Genome GCF_000012285.1 (Crenarchaeota); 6 of 9 orthologous groups present.

- NadB, Aspartate oxidase (COG0029; EC 1.4.3.16): SACI_RS02620 (WP_011277447.1, 483 aa)
  L-aspartate + O2 = iminosuccinate + H2O2
- NadA, Quinolinate synthase (COG0379; EC 2.5.1.72): SACI_RS00105 (WP_011276954.1, 332 aa)
  iminosuccinate + dihydroxyacetone phosphate = quinolinate + phosphate + 2 H2O + H(+)
- NadC, Nicotinate-nucleotide pyrophosphorylase (COG0157; EC 2.4.2.19): SACI_RS02610 (WP_011277445.1, 278 aa)
  nicotinate beta-D-ribonucleotide + CO2 + diphosphate = quinolinate + 5-phospho-alpha-D-ribose 1-diphosphate + 2 H(+)
- PncB, Nicotinate phosphoribosyltransferase (COG1488; EC 6.3.4.21): SACI_RS07020 (WP_011278293.1, 390 aa)
  5-phospho-alpha-D-ribose 1-diphosphate + nicotinate + ATP + H2O = nicotinate beta-D-ribonucleotide + ADP + phosphate + diphosphate
- NadE, NAD+ synthase (COG0171; EC 6.3.1.5): SACI_RS00040 (WP_011276940.1, 279 aa)
  deamido-NAD(+) + NH4(+) + ATP = AMP + diphosphate + NAD(+) + H(+)
- NadR, Nicotinamide mononucleotide adenylyltransferase (COG1056; EC 2.7.7.1): SACI_RS01465 (WP_011277218.1, 175 aa), SACI_RS03430 (WP_011277601.1, 171 aa)
  beta-nicotinamide D-ribonucleotide + ATP + H(+) = diphosphate + NAD(+)
Not found in this genome: NadD (COG1057), PncC (COG1546), NadR3 (COG3172)
